EMBL GEMs Azohydromonas lata NBRC 102462: Inorganic Ion Transport and Metabolism
Organism: Azohydromonas lata NBRC 102462
44 reactions and 33 genes.
The model file names no subsystems; reactions are grouped by the subsystem or pathway that their identifiers have in BiGG, VMH, KEGG or MetaCyc, so a group may be only a fragment of its pathway.

- H+ [cytosol] + 2 Chloride [periplasm] → 2 Chloride [cytosol] + H+ [periplasm]. Chloride transport out via proton antiport (2:1) (periplasm), encoded by WP_066335988.1 or WP_066340864.1.
- 4 Cu+ + 4 H+ + O2 → 4 Cu2+ + 2 H2O in the periplasm. Cuprous Oxidase (Cu+1) (EC 1.16.3), encoded by WP_066341524.1 or WP_066342463.1.
- Cu2+ [periplasm] → Cu2+ [cytosol]. Copper transport in via permease (no H+), encoded by WP_066331173.1.
- ATP [cytosol] + Cu2+ [cytosol] + H2O [cytosol] → ADP [cytosol] + H+ [cytosol] + Phosphate [cytosol] + Cu2+ [periplasm]. Copper (Cu+2) ABC transporter (periplasm) (EC 3.6.3.4), encoded by WP_084267781.1.
- Enterochelin + UDPglucose → H+ + UDP + Enterobactin monoglycosylated in the cytosol. Glycosyl transferase, no gene assigned.
- UDPglucose + Enterobactin monoglycosylated → H+ + UDP + Salmochelin-S4 in the cytosol. Glycosyl transferase, no gene assigned.
- Reduced FMN + Isethionic acid + O2 → FMN + Glycolaldehyde + H+ + H2O + Sulfite in the cytosol. FMNH2-dependent monooxygenase (EC 1.14.14.5), encoded by WP_066342077.1.
- Reduced FMN + Methanesulfonate + O2 → Formaldehyde + FMN + H+ + H2O + Sulfite in the cytosol. FMNH2-dependent monooxygenase (methanesulfonate) (EC 1.14.14.5), encoded by WP_066342077.1.
- Ethanesulfonate + Reduced FMN + O2 → Acetaldehyde + FMN + H+ + H2O + Sulfite in the cytosol. FMNH2-dependent monooxygenase (ethanesulfonate), encoded by WP_066342077.1.
- Butanesulfonate + Reduced FMN + O2 → Butanal + FMN + H+ + H2O + Sulfite in the cytosol. FMNH2-dependent monooxygenase (butanesulfonate) (EC 1.14.14.5), encoded by WP_066342077.1.
- Reduced FMN + O2 + Sulfoacetate → FMN + Glyoxylate + H+ + H2O + Sulfite in the cytosol. FMNH2-dependent monooxygenase (sulfoacetate), encoded by WP_066342077.1.
- Enterochelin [periplasm] + H+ [periplasm] → H+ [cytosol] + Enterochelin [extracellular space]. Enterochelin transport (secretion periplasm), encoded by WP_066333879.1 or WP_066341803.1.
- Magnesium [periplasm] → Magnesium [cytosol]. Magnesium (+2) transport in via diffusion, encoded by WP_066330562.1.
- ATP [cytosol] + H2O [cytosol] + Magnesium [periplasm] → ADP [cytosol] + H+ [cytosol] + Magnesium [cytosol] + Phosphate [cytosol]. Magnesium (Mg+2) ABC transporter (ubtake, periplasm) (EC 3.6.3.2), encoded by WP_066331813.1 or WP_066342123.1.
- ATP [cytosol] + H2O [cytosol] + Molybdate [periplasm] → ADP [cytosol] + H+ [cytosol] + Molybdate [cytosol] + Phosphate [cytosol]. Molybdate transport via ABC system (periplasm) (EC 3.6.3.29), encoded by WP_066330712.1 and WP_066330722.1 and WP_066330726.1 and WP_084267098.1.
- Nitrous oxide [periplasm] ⇌ Nitrous oxide [cytosol]. Nitrious oxide transport (diffusion), spontaneous (no gene).
- Sodium [cytosol] + H+ [periplasm] → H+ [cytosol] + Sodium [periplasm]. Sodium transport out via proton antiport (cytoplasm to periplasm), encoded by WP_066336890.1 or WP_084267438.1.
- Ammonium [periplasm] ⇌ Ammonium [cytosol]. Ammonia reversible transport (periplasm), encoded by WP_066334380.1 (can also be spontaneous).
- Nitric oxide [periplasm] ⇌ Nitric oxide [cytosol]. NO transport (diffusion), spontaneous (no gene).
- O2 [periplasm] ⇌ O2 [cytosol]. O2 transport via diffusion (periplasm), spontaneous (no gene).
- H+ [periplasm] + Phosphate [periplasm] ⇌ H+ [cytosol] + Phosphate [cytosol]. Phosphate reversible transport via symport (periplasm), encoded by WP_066334832.1.
- H+ [periplasm] + Salmochelin-S4 [periplasm] → H+ [cytosol] + Salmochelin-S4 [extracellular space]. Salmochelin S4 transport secretion periplasm, no gene assigned.
- H+ [periplasm] + Sulfate [periplasm] → H+ [cytosol] + Sulfate [cytosol]. Sulfate transport in via proton symport (periplasm to cytoplasm), encoded by WP_066339131.1.
- ATP [cytosol] + H2O [cytosol] + Sulfate [periplasm] → ADP [cytosol] + H+ [cytosol] + Phosphate [cytosol] + Sulfate [cytosol]. Sulfate transport via ABC system (periplasm) (EC 3.6.3.25), encoded by WP_066330712.1 and WP_066330722.1 and WP_066330726.1 and WP_084267098.1.
- ATP [cytosol] + H2O [cytosol] + Thiosulfate [periplasm] → ADP [cytosol] + H+ [cytosol] + Phosphate [cytosol] + Thiosulfate [cytosol]. Thiosulfate transport via ABC system (periplasm) (EC 3.6.3.25), encoded by WP_066330712.1 and WP_066330722.1 and WP_066330726.1 and WP_084267098.1.
- Cadmium [cytosol] + H+ [periplasm] → H+ [cytosol] + Cadmium [periplasm]. Cadmium (Cd+2) transport out via proton antiport (periplasm), encoded by WP_066332191.1 or WP_066336078.1.
- Cadmium [periplasm] → Cadmium [cytosol]. Cadmium (+2) transport in via permease (no H+), encoded by WP_066331173.1.
- ATP [cytosol] + Co2+ [cytosol] + H2O [cytosol] → ADP [cytosol] + H+ [cytosol] + Phosphate [cytosol] + Co2+ [periplasm]. Cobalt (Co+2) ABC transporter (periplasm), encoded by WP_084268086.1.
- Co2+ [periplasm] → Co2+ [cytosol]. Cobalt transport in via permease (no H+), encoded by WP_066330562.1 or WP_066331173.1.
- Co2+ [cytosol] + H+ [periplasm] → H+ [cytosol] + Co2+ [periplasm]. Cobalt (Co+2) transport out via proton antiport (periplasm), encoded by WP_066332191.1 or WP_066336078.1.
- ATP [cytosol] + H2O [cytosol] + Fe2+ [periplasm] → ADP [cytosol] + Fe2+ [cytosol] + H+ [cytosol] + Phosphate [cytosol]. Iron (II) transport via ABC system (periplasm), encoded by WP_084267385.1.
- Fe2+ [cytosol] + H+ [periplasm] → H+ [cytosol] + Fe2+ [periplasm]. Iron (Fe+2) transport out via proton antiport (periplasm), encoded by WP_066332191.1.
- Fe2+ [periplasm] → Fe2+ [cytosol]. Iron (+2) transport in via permease (no H+), encoded by WP_066331173.1.
- 4 Fe2+ + 4 H+ + O2 → 4 Fe3+ + 2 H2O in the periplasm. Ferroxidase (EC 1.16.3.1), encoded by WP_066341524.1 or WP_066342463.1.
- H+ [periplasm] + Potassium [periplasm] → H+ [cytosol] + Potassium [cytosol]. Potassium transport in via proton symport (periplasm), encoded by WP_066332647.1 or WP_066334385.1 or (WP_066332647.1 and WP_066332649.1).
- Potassium [cytosol] + H+ [periplasm] → H+ [cytosol] + Potassium [periplasm]. Potassium transport out via proton antiport (periplasm), encoded by WP_066333706.1 or WP_066336890.1 or WP_066338049.1 or WP_084267698.1.
- Mn2+ [cytosol] + H+ [periplasm] → H+ [cytosol] + Mn2+ [periplasm]. Manganese (Mn+2) transport out via proton antiport (periplasm), encoded by WP_066332191.1 or WP_066336078.1.
- Mn2+ [periplasm] → Mn2+ [cytosol]. Manganese transport in via permease (no H+), encoded by WP_066331173.1.
- Nickel [cytosol] + H+ [periplasm] → H+ [cytosol] + Nickel [periplasm]. Nickle (Ni+2) transport out via proton antiport (periplasm), encoded by WP_066332191.1 or WP_066336078.1.
- Nickel [periplasm] → Nickel [cytosol]. Nickel (+2) transport in via permease (no H+), encoded by WP_066330562.1.
- H+ [periplasm] + Nitrite [periplasm] ⇌ H+ [cytosol] + Nitrite [cytosol]. Nitrite transport in via proton symport, reversible (periplasm), encoded by WP_066335992.1.
- Nitrite [cytosol] + Nitrate [periplasm] → Nitrate [cytosol] + Nitrite [periplasm]. Nitrate transport in via nitrite antiport (periplasm), encoded by WP_066332872.1.
- Zinc [cytosol] + H+ [periplasm] → H+ [cytosol] + Zinc [periplasm]. Zinc (Zn+2) transport out via proton antiport (periplasm), encoded by WP_066332191.1 or WP_066336078.1.
- Zinc [periplasm] → Zinc [cytosol]. Zinc transport in via permease (no H+), encoded by WP_066331173.1.

Genes: WP_066332191.1, WP_066336078.1, WP_066331173.1, WP_066335988.1, WP_066340864.1, WP_084268086.1, WP_066330562.1, WP_066341524.1, WP_066342463.1, WP_084267781.1, WP_066342077.1, WP_084267385.1, WP_066333879.1, WP_066341803.1, WP_066332647.1, WP_066334385.1, WP_066332649.1, WP_066333706.1, WP_066336890.1, WP_066338049.1, WP_084267698.1, WP_066331813.1, WP_066342123.1, WP_066330712.1, WP_066330722.1, WP_066330726.1, WP_084267098.1, WP_084267438.1, WP_066334380.1, WP_066335992.1, WP_066332872.1, WP_066334832.1, WP_066339131.1